Methionine and cysteine metabolism in Aneurinibacillus aneurinilyticus ATCC 12856
Subsystem of AGORA2 Aneurinibacillus aneurinilyticus ATCC 12856, a genome-scale metabolic model of Aneurinibacillus aneurinilyticus ATCC 12856, version 2.01. It holds 30 reactions and 30 genes.

1. 2-Hydroxy-3-keto-5-methylthiopentenyl-1-phosphate isomerase, EC 5.3.2.5
   2-Hydroxy-3-keto-5-methylthiopentenyl-1-phosphate -> 2,3-diketo-5-methylthio-1-phosphopentane  (cytosol)
   Genes: g.216026.CDS.4106

2. Acireductone Synthase (Homo Sapiens)
   2,3-diketo-5-methylthio-1-phosphopentane + H2O -> 1,2-Dihydroxy-5-(Methylthio)Pent-1-En-3-One + H+ + phosphate  (cytosol)
   Genes: g.216026.CDS.4260

3. Acireductone Dixoygenase 1 (Homo Sapiens)
   1,2-Dihydroxy-5-(Methylthio)Pent-1-En-3-One + O2 -> 2-keto-4-methylthiobutyrate + Formate + H+  (cytosol)
   Genes: g.216026.CDS.4406

4. 2-keto-4-methylthiobutyrate transamination, EC 2.6.1.5, 2.6.1.57
   2-keto-4-methylthiobutyrate + L-glutamate -> 2-Oxoglutarate + L-methionine  (cytosol)
   Genes: g.216026.CDS.5382

5. Methionine Adenosyltransferase, EC 2.5.1.6
   ATP + H2O + L-methionine -> S-Adenosyl-L-methionine + phosphate + Diphosphate  (cytosol)
   Genes: g.216026.CDS.444 or g.216026.CDS.3901

6. Methyltransferase, EC 2.1.1.-
   5 Methyltetrahydropteroyltri L glutamate + S-Adenosyl-L-homocysteine + H+ <-> S-Adenosyl-L-methionine + Tetrahydropteroyltri L glutamate  (cytosol)
   Genes: g.216026.CDS.5308

7. S-Adenosyl-L-methionine DNA cytosine-5--methyltransferase
   S-Adenosyl-L-methionine + DNA cytosine -> S-Adenosyl-L-homocysteine + DNA 5-methylcytosine + H+  (cytosol)
   Genes: g.216026.CDS.5189

8. Adenosylhomocysteinase, EC 3.3.1.1
   S-Adenosyl-L-homocysteine + H2O <-> Adenosine + L-homocysteine  (cytosol)
   Genes: g.216026.CDS.4005

9. O-Acetyl-L-homoserine acetate-lyase, EC 2.5.1.49
   O-Acetyl-L-homoserine + Reduced thioredoxin + thiosulfate(2-) <-> Acetate + H+ + L-homocysteine + Sulfite + Oxidized thioredoxin  (cytosol)
   Genes: g.216026.CDS.3866

10. cysteine synthase (Thiosulfate), EC 2.5.1.47
   O-Acetyl-L-serine + Reduced thioredoxin + thiosulfate(2-) <-> Acetate + L-cysteine + H+ + Sulfite + Oxidized thioredoxin  (cytosol)
   Genes: g.216026.CDS.2793 or g.216026.CDS.4969 or g.216026.CDS.1909

11. Cysteine Desulfhydrase, EC 4.4.1.1
   L-cysteine + H2O -> Hydrogen sulfide + Ammonium + Pyruvate  (cytosol)
   Genes: g.216026.CDS.2603 or g.216026.CDS.530

12. O-acetylhomoserine (thiol)-lyase, EC 2.5.1.49
   O-Acetyl-L-homoserine + Hydrogen sulfide -> Acetate + H+ + L-homocysteine  (cytosol)
   Genes: g.216026.CDS.3866

13. Cystathionine Beta-Synthase, EC 4.2.1.22
   L-homocysteine + L-serine -> L-cystathionine + H2O  (cytosol)
   Genes: g.216026.CDS.2737 or g.216026.CDS.2737

14. Cystathionine G-Lyase, EC 4.4.1.1
   L-cystathionine + H2O -> 2-Oxobutanoate + L-cysteine + Ammonium  (cytosol)
   Genes: g.216026.CDS.2603

15. O-Acetyl-L-homoserine succinate-lyase (adding cysteine), EC 2.5.1.48
   O-Acetyl-L-homoserine + L-cysteine -> Acetate + L-cystathionine + H+  (cytosol)
   Genes: g.216026.CDS.930

16. cystathionine b-lyase, EC 4.4.1.8
   L-cystathionine + H2O -> L-homocysteine + Ammonium + Pyruvate  (cytosol)
   Genes: g.216026.CDS.530

17. Methionine Synthase, EC 2.1.1.13
   5-Methyltetrahydrofolate + L-homocysteine -> H+ + L-methionine + 5,6,7,8-Tetrahydrofolate  (cytosol)
   Genes: g.216026.CDS.3747

18. L-methionine-S-oxide reductase, reversible, EC 1.8.4.13, 1.8.4.14
   L-Methionine Sulfoxide + Reduced thioredoxin <-> H2O + L-methionine + Oxidized thioredoxin  (cytosol)
   Genes: g.216026.CDS.2806

19. 5 methyltetrahydropteroyltriglutamate homocysteine S methyltransferase, EC 2.1.1.14
   5 Methyltetrahydropteroyltri L glutamate + L-homocysteine -> L-methionine + Tetrahydropteroyltri L glutamate  (cytosol)
   Genes: g.216026.CDS.5308

20. O-succinylhomoserine lyase reversible, EC 4.2.99.9
   L-cysteine + O-Succinyl-L-homoserine <-> L-cystathionine + H+ + Succinate  (cytosol)
   Genes: g.216026.CDS.930

21. cysteine synthase, EC 2.5.1.47
   O-Acetyl-L-serine + Hydrogen sulfide -> Acetate + L-cysteine + H+  (cytosol)
   Genes: g.216026.CDS.4969 or g.216026.CDS.1909 or g.216026.CDS.2793

22. O-succinylhomoserine lyase (H2S), irreversible, EC 4.2.99.9
   Hydrogen sulfide + O-Succinyl-L-homoserine -> H+ + L-homocysteine + Succinate  (cytosol)
   Genes: g.216026.CDS.3866

23. S-adenosylhomocysteine nucleosidase reversible, EC 3.2.2.9
   S-Adenosyl-L-homocysteine + H2O <-> Adenine + S-Ribosyl-L-homocysteine  (cytosol)
   Genes: g.216026.CDS.5293 and g.216026.CDS.5293

24. homoserine O-trans-acetylase, EC 2.3.1.31
   Acetyl-CoA + L-homoserine <-> O-Acetyl-L-homoserine + CoA  (cytosol)
   Genes: g.216026.CDS.3046 or g.216026.CDS.5358

25. 3-Mercaptolactate:NAD+ Oxidoreductase, EC 1.1.1.27
   3-Mercaptolactate + NAD+ <-> H+ + 3-mercaptopyruvate + NADH  (cytosol)
   Genes: g.216026.CDS.3787

26. 3-Mercaptopyruvate Sulfurtransferase, EC 2.8.1.2
   hydrogen cyanide + 3-mercaptopyruvate -> H+ + Pyruvate + thiocyanate  (cytosol)
   Genes: g.216026.CDS.3996

27. RE3009C
   Phosphoadenosine phosphosulfate + Reduced thioredoxin -> 2 H+ + adenosine 3,5-bismonophosphate(4-) + Sulfite + Oxidized thioredoxin  (cytosol)
   Genes: (g.216026.CDS.526 or g.216026.CDS.4166) and (g.216026.CDS.4166 or g.216026.CDS.526)

28. Serine acetyltransferase (EC 2.3.1.30)
   Acetyl-CoA + L-serine -> O-Acetyl-L-serine + CoA  (cytosol)
   Genes: g.216026.CDS.121

29. O-succinylhomoserine lyase (elimination)
   H2O + O-Succinyl-L-homoserine -> 2-Oxobutanoate + H+ + Ammonium + Succinate  (cytosol)
   Genes: g.216026.CDS.930

30. L-Serine Ammonia-Lyase Ec:4.3.1.17
   L-serine -> Ammonium + Pyruvate  (cytosol)
   Genes: (g.216026.CDS.3263 or g.216026.CDS.3607) and g.216026.CDS.3554

Genes: g.216026.CDS.5308, g.216026.CDS.4005, g.216026.CDS.5293, g.216026.CDS.3866, g.216026.CDS.5189, g.216026.CDS.2603, g.216026.CDS.530, g.216026.CDS.4969, g.216026.CDS.1909, g.216026.CDS.2793, g.216026.CDS.2737, g.216026.CDS.4406, g.216026.CDS.4260, g.216026.CDS.4106, g.216026.CDS.3046, g.216026.CDS.5358, g.216026.CDS.3787, g.216026.CDS.3996, g.216026.CDS.444, g.216026.CDS.3901, g.216026.CDS.930, g.216026.CDS.3747, g.216026.CDS.2806, g.216026.CDS.526, g.216026.CDS.4166, g.216026.CDS.121, g.216026.CDS.5382, g.216026.CDS.3263, g.216026.CDS.3607, g.216026.CDS.3554